Protein export - Spongiibacter nanhainus
KEGG pathway snan03060
Organism: Spongiibacter nanhainus (Prokaryotes > Bacteria > other Gammaproteobacteria > Spongiibacter)
Projected from a reference pathway through KEGG orthologs, so not all of it need apply to this organism.
Only part of this genome's gene assignments is listed here.
Class: Genetic Information Processing > Folding, sorting and degradation

[Genes]
  ffs (I6N98_07080): signal recognition particle 4.5S RNA [K01983]
  secA (I6N98_04275): preprotein translocase subunit SecA [K03070; EC 7.4.2.8]
  secB (I6N98_02390): preprotein translocase subunit SecB [K03071]
  secD (I6N98_05350): preprotein translocase subunit SecD [K03072]
  secE (I6N98_14435): preprotein translocase subunit SecE [K03073]
  secF (I6N98_05355): preprotein translocase subunit SecF [K03074]
  secG (I6N98_15390): preprotein translocase subunit SecG [K03075]
  secY (I6N98_14270): preprotein translocase subunit SecY [K03076]
  lepB (I6N98_05010): signal peptidase I [K03100; EC 3.4.21.89]
  ffh (I6N98_05175): signal recognition particle subunit SRP54 [K03106; EC 3.6.5.4]
  ftsY (I6N98_03550): fused signal recognition particle receptor [K03110]
  tatA (I6N98_03600): sec-independent protein translocase protein TatA [K03116]
  tatA (I6N98_13840): sec-independent protein translocase protein TatA [K03116]
  tatB (I6N98_03595): sec-independent protein translocase protein TatB [K03117]
  tatC (I6N98_03590): sec-independent protein translocase protein TatC [K03118]
  yajC (I6N98_09470): preprotein translocase subunit YajC [K03210]
  yidC (I6N98_18485): YidC/Oxa1 family membrane protein insertase [K03217]
